Lipoic acid metabolism in Drosophila ananassae
Subsystem of Path2Models BMID000000140618, a genome-scale metabolic model of Drosophila ananassae. It holds 5 reactions and 3 genes.
The model assigns no subsystems; reactions are grouped by the KEGG pathway of their KEGG reaction, so a group may be only a fragment of its pathway. Arrows are two-way because the pipeline did not curate directions.

1. protein N6-(octanoyl)lysine:sulfur sulfurtransferase, EC 2.8.1.8
   2 5'-deoxyadenosine + 2 L-methionine zwitterion + a [lipoyl-carrier protein] N6-lipoyl-L-lysine <-> 2 S-adenosyl-L-methionine + Protein N6-(octanoyl)lysine + 2 a sulfur acceptor  (intracellular)
   Genes: Las

2. octanoyl-[acp]:protein N6-octanoyltransferase, EC 2.3.1.181
   apoprotein + octanoyl-[acyl-carrier protein] <-> Protein N6-(octanoyl)lysine + holo-[acyl-carrier protein]  (intracellular)
   Genes: Lipt2

3. lipoyl-[acp]:protein N6-lipoyltransferase, EC 2.3.1.181
   holo-[acyl-carrier protein] + a [lipoyl-carrier protein] N6-lipoyl-L-lysine <-> Lipoyl-[acp] + apoprotein  (intracellular)
   Genes: Lipt2

4. octanoyl-[acp]:sulfur sulfurtransferase, EC 2.8.1.8
   2 5'-deoxyadenosine + 2 L-methionine zwitterion + Lipoyl-[acp] <-> 2 S-adenosyl-L-methionine + 2 a sulfur acceptor + octanoyl-[acyl-carrier protein]  (intracellular)
   Genes: Las

5. R07771, EC 2.7.7.63
   AMP + a [lipoyl-carrier protein] N6-lipoyl-L-lysine <-> lipoyl-AMP(1-) + apoprotein  (intracellular)
   Genes: Dana_GF12181

Genes: Las, Lipt2, Dana_GF12181